Protein ubiquitination in Hyalella azteca

Class: Protein modification. Proteins placed by automatic annotation (unreviewed entries).

Other members. Genes: LOC108677892 (A0A6A0H598), LOC108675435 (A0A6A0H7P3), LOC108664931 (A0A8B7N1M0), LOC108666058 (A0A8B7N4U0), LOC108667014 (A0A8B7N782), LOC108667296 (A0A8B7N7C3), LOC108667394 (A0A8B7N7M3), LOC108668543 (A0A8B7NCE5), LOC108669026 (A0A8B7NDW3), LOC108669796 (A0A8B7NGE2), LOC108669819 (A0A8B7NGG7), LOC108669949 (A0A8B7NGX8), LOC108670699 (A0A8B7NJ54), LOC108670942 (A0A8B7NJU7), LOC108671289 (A0A8B7NKU8), LOC108671383 (A0A8B7NL72), LOC108671890 (A0A8B7NMR4), LOC108672210 (A0A8B7NNQ7), LOC108673024 (A0A8B7NRG5), LOC108673049 (A0A8B7NRH8), LOC108673167 (A0A8B7NRW2), LOC108674191 (A0A8B7NV53), LOC108674857 (A0A8B7NX84), LOC108675045 (A0A8B7NXM1), LOC108675397 (A0A8B7NYP2), LOC108676088 (A0A8B7P0S5), LOC108677068 (A0A8B7P3L4), LOC108677290 (A0A8B7P4W2), LOC108677886 (A0A8B7P6K5), LOC108677888 (A0A8B7P6U5), LOC108678097 (A0A8B7P7B1), LOC108677889 (A0A8B7P930), LOC108678719 (A0A8B7P9E1), LOC108678896 (A0A8B7PA75), LOC108679494 (A0A8B7PBZ3), LOC108680288 (A0A8B7PEZ5), LOC108680953 (A0A8B7PGV4), LOC108681487 (A0A8B7PKQ9), LOC108682018 (A0A8B7PMF2), LOC108682763 (A0A8B7PMS6), LOC108682294 (A0A8B7PNL4), LOC108683020 (A0A8B7PRB8)
